Thyroid hormone biosynthesis in Fundulus heteroclitus

Class: Hormone biosynthesis. Proteins placed by automatic annotation (unreviewed entries).

Member: NAD(P)H oxidase (H2O2-forming) (EC 1.6.3.1). Genes: ENSFHEG00000010655.1 (A0A3Q2P8T9)
  NADPH + O2 + H(+) = H2O2 + NADP(+) [RHEA:11260]
  NADH + O2 + H(+) = H2O2 + NAD(+) [RHEA:11264]
